MapMan bin: Cell wall organisation > cutin and suberin > cuticular lipid formation > omega-hydroxy fatty acyl dehydrogenase (HOTHEAD)
Species: Oryza sativa Japonica Group
Database: MapMan bin assignment (MapMan store resource 541)
Identifier: 21.9.1.4
Parent bin: Cell wall organisation > cutin and suberin > cuticular lipid formation

Genes assigned to this bin (2):
- LOC4345513 (protein HOTHEAD)
- LOC4346864 (protein HOTHEAD)
